Organism: Acer truncatum
Source: MapMan bin assignment (PLAZA 5.0)

Genes assigned to this bin (1):
- Atru.chr3.3289

MapMan bin: DNA damage response > nonhomologous end-joining (NHEJ) repair > protein ADP-ribosyltransferase (PARP3)
Identifier: 14.4.4
Parent bin: DNA damage response > nonhomologous end-joining (NHEJ) repair
